A KEGG organism pathway
Organism: Mycobacteroides abscessus subsp. massiliense CCUG 48898 = JCM 15300 (Prokaryotes > Bacteria > Actinomycetota > Mycobacteroides)
The steps and any description are KEGG's general ones. This genome's genes are matched to them by orthology.

[Reactions]
  Chorismate <=> Isochorismate (R01717, EC 5.4.4.2). Catalysed by isochorismate synthase: MMASJCM_3556.
  (2S,3S)-2,3-Dihydro-2,3-dihydroxybenzoate => 2,3-Dihydroxybenzoate. (2S,3S)-2,3-Dihydro-2,3-dihydroxybenzoate + NAD+ <=> 2,3-Dihydroxybenzoate + NADH + H+ (R01505, EC 1.3.1.28). Catalysed by 2,3-dihydro-2,3-dihydroxybenzoate dehydrogenase: MMASJCM_0293.
  2,3-Dihydroxybenzoate => Enterochelin. 6 ATP + 3 2,3-Dihydroxybenzoate + 3 L-Serine <=> Enterochelin + 6 AMP + 6 Diphosphate (R07644, EC 6.3.2.14). Catalysed by enterobactin synthetase component D / holo-[acyl-carrier protein] synthase: MMASJCM_3118.
  Isochorismate => Salicylate. Isochorismate <=> Salicylate + Pyruvate (R06602, EC 4.2.99.21). Catalysed by salicylate synthetase: MMASJCM_2200.

[Other genes on the map]
  /: holo-[acyl-carrier protein] synthase [EC:6.3.2.14 2.7.8.7]
  MMASJCM_2202: 2,3-dihydroxybenzoate-AMP ligase [K04787; EC 6.3.2.-]
  MMASJCM_2073: phenyloxazoline synthase MbtB [K04788]
  MMASJCM_2071: long-chain-fatty-acid--CoA ligase [K04789]
  MMASJCM_2203: long-chain-fatty-acid--CoA ligase [K04789]
  MMASJCM_2069: malonyl CoA-acyl carrier protein transacylase [K04790]
  MMASJCM_2068: polyketide synthetase MbtD [K04791]
  MMASJCM_2072: long-chain-fatty-acid--CoA ligase [K04792]
  MMASJCM_2204: L-lysine 6-monooxygenase MbtG [K04793]

This pathway is Biosynthesis of siderophore group nonribosomal peptides - Mycobacteroides abscessus subsp. massiliense CCUG 48898 = JCM 15300.
KEGG pathway mabl01053
Class: Metabolism > Metabolism of terpenoids and polyketides
